Protein homeostasis > ubiquitin-proteasome system > ubiquitin-fold protein deconjugation > ubiquitin deconjugation > OTU deubiquitinase activities > deubiquitinase (OTU3-4)
Lonicera japonica, MapMan bin assignment (PLAZA 5.0)

Identifier: 19.2.3.1.2.3
Parent bin: Protein homeostasis > ubiquitin-proteasome system > ubiquitin-fold protein deconjugation > ubiquitin deconjugation > OTU deubiquitinase activities

Genes assigned to this bin (2):
- Lj3A957G31
- Lju124A33T38
